# Methane metabolism - Gardnerella piotii
KEGG pathway gpt00680
Organism: Gardnerella piotii (Prokaryotes > Bacteria > Actinomycetota > Gardnerella)
Derived from the reference map by orthology, which does not show that the pathway is active here.
Only part of this genome's gene assignments is listed here.
Class: Metabolism > Energy metabolism

[Reactions]
* 2-Phospho-D-glycerate <=> Phosphoenolpyruvate. 2-Phospho-D-glycerate <=> Phosphoenolpyruvate + H2O (R00658, EC 4.2.1.11). Catalysed by enolase 1/2/3: eno (K9E43_05865).
* Acetate <=> Acetyl phosphate. ATP + Acetate <=> ADP + Acetyl phosphate (R00315, EC 2.7.2.1). Catalysed by acetate kinase: K9E43_01400.
* Acetyl phosphate <=> Acetyl-CoA. Acetyl-CoA + Orthophosphate <=> CoA + Acetyl phosphate (R00230, EC 2.3.1.8). Catalysed by phosphate acetyltransferase: pta (K9E43_01395).
* Glycerone phosphate <=> D-Fructose 1,6-bisphosphate. D-Fructose 1,6-bisphosphate <=> Glycerone phosphate + D-Glyceraldehyde 3-phosphate (R01068, EC 4.1.2.13). Catalysed by fructose-bisphosphate aldolase, class II: fbaA (K9E43_03560).
* O-Phospho-L-serine => L-Serine. O-Phospho-L-serine + H2O <=> L-Serine + Orthophosphate (R00582, EC 3.1.3.3). Catalysed by phosphoserine phosphatase: serB (K9E43_00110).
* 2-Phospho-D-glycerate <=> 3-Phospho-D-glycerate (R01518, EC 5.4.2.11). Catalysed by 2,3-bisphosphoglycerate-dependent phosphoglycerate mutase: K9E43_01585.
